Organism: Chlamydomonas reinhardtii
Source: MapMan bin assignment (PLAZA 5.0)

Genes assigned to this bin (1):
- CHLRE_17g720350v5 (uncharacterized protein)

MapMan bin: Cell cycle organisation > organelle division > plastid division > FtsZ ring placement > assembly factor (MinE)
Identifier: 13.6.1.2.3
Parent bin: Cell cycle organisation > organelle division > plastid division > FtsZ ring placement
